Glutathione metabolism in Talaromyces stipitatus ATCC 10500

Class: Sulfur metabolism. Proteins placed by automatic annotation (unreviewed entries).

Member: glutathione gamma-glutamate hydrolase (EC 3.4.19.13); gamma-glutamyltransferase (EC 2.3.2.2). Genes: TSTA_124680 (B8MB48)
  glutathione + H2O = L-cysteinylglycine + L-glutamate [RHEA:28807]
  an N-terminal (5-L-glutamyl)-[peptide] + an alpha-amino acid = 5-L-glutamyl amino acid + an N-terminal L-alpha-aminoacyl-[peptide] [RHEA:23904]
  an S-substituted glutathione + H2O = an S-substituted L-cysteinylglycine + L-glutamate [RHEA:59468]
